# Alanine, aspartate and glutamate metabolism - Methylobacter sp. S3L5C
KEGG pathway mesl00250
Organism: Methylobacter sp. S3L5C (Prokaryotes > Bacteria > other Gammaproteobacteria > Methylobacter)
Derived from the reference map by orthology, which does not show that the pathway is active here.
Class: Metabolism > Amino acid metabolism

Reactions
  Succinate semialdehyde => Succinate. Succinate semialdehyde + NAD+ + H2O <=> Succinate + NADH + H+ (R00713, EC 1.2.1.16). Catalysed by succinate-semialdehyde dehydrogenase / glutarate-semialdehyde dehydrogenase: KKZ03_21035.
  Succinate semialdehyde => Succinate. Succinate semialdehyde + NADP+ + H2O <=> Succinate + NADPH + H+ (R00714, EC 1.2.1.16, 1.2.1.79). Catalysed by succinate-semialdehyde dehydrogenase / glutarate-semialdehyde dehydrogenase: KKZ03_21035.
  L-Glutamate <=> Ammonia + 2-Oxoglutarate. L-Glutamate + NAD+ + H2O <=> 2-Oxoglutarate + Ammonia + NADH + H+ (R00243, EC 1.4.1.2). Catalysed by glutamate dehydrogenase: KKZ03_11770.
  L-Glutamate <=> Ammonia + 2-Oxoglutarate. L-Glutamate + NADP+ + H2O <=> 2-Oxoglutarate + Ammonia + NADPH + H+ (R00248, EC 1.4.1.13). Catalysed by glutamate synthase (NADPH) large chain: KKZ03_00825, gltB (KKZ03_02155); glutamate synthase (NADPH) small chain: KKZ03_02150.
  L-Glutamine + 2-Oxoglutarate => L-Glutamate. 2 L-Glutamate + NADP+ <=> L-Glutamine + 2-Oxoglutarate + NADPH + H+ (R00114, EC 1.4.1.13). Catalysed by glutamate synthase (NADPH) large chain: KKZ03_00825, gltB; glutamate synthase (NADPH) small chain: KKZ03_02150.
  L-Glutamate => L-Glutamine. ATP + L-Glutamate + Ammonia <=> ADP + Orthophosphate + L-Glutamine (R00253, EC 6.3.1.2). Catalysed by glutamine synthetase: glnA (KKZ03_08870), KKZ03_16130.
  L-Glutamine => Ammonia + L-Glutamate. L-Glutamine + H2O <=> L-Glutamate + Ammonia (R00256, EC 6.3.5.5). Catalysed by carbamoyl-phosphate synthase large subunit: carB (KKZ03_01125); carbamoyl-phosphate synthase small subunit: carA (KKZ03_01130).
  L-Glutamine => Carbamoyl phosphate. 2 ATP + L-Glutamine + HCO3- + H2O <=> 2 ADP + Orthophosphate + L-Glutamate + Carbamoyl phosphate (R00575, EC 6.3.5.5). Catalysed by carbamoyl-phosphate synthase large subunit: carB; carbamoyl-phosphate synthase small subunit: carA.
  L-Glutamine => D-Glucosamine 6-phosphate. L-Glutamine + D-Fructose 6-phosphate <=> L-Glutamate + D-Glucosamine 6-phosphate (R00768, EC 2.6.1.16). Catalysed by glutamine---fructose-6-phosphate transaminase (isomerizing): glmS (KKZ03_18990), glmS (KKZ03_05435).
  L-Glutamine => 5-Phosphoribosylamine. 5-Phosphoribosylamine + Diphosphate + L-Glutamate <=> L-Glutamine + 5-Phospho-alpha-D-ribose 1-diphosphate + H2O (R01072, EC 2.4.2.14). Catalysed by amidophosphoribosyltransferase: purF (KKZ03_00350).
  Pyruvate => L-Alanine. L-Alanine + NAD+ + H2O <=> Pyruvate + Ammonia + NADH + H+ (R00396, EC 1.4.1.1). Catalysed by alanine dehydrogenase: ald (KKZ03_07585).
  L-Alanine => Pyruvate. L-Alanine + Glyoxylate <=> Pyruvate + Glycine (R00369, EC 2.6.1.44). Catalysed by alanine-glyoxylate transaminase / serine-glyoxylate transaminase / serine-pyruvate transaminase: KKZ03_00265.
  L-Aspartate <=> Oxaloacetate. L-Aspartate + 2-Oxoglutarate <=> Oxaloacetate + L-Glutamate (R00355, EC 2.6.1.1). Catalysed by aspartate aminotransferase: KKZ03_16805.
  L-Aspartate => Oxaloacetate. L-Aspartate + H2O + Oxygen <=> Oxaloacetate + Ammonia + Hydrogen peroxide (R00357, EC 1.4.3.16). Catalysed by L-aspartate oxidase: nadB (KKZ03_17415).
  L-Aspartate <=> L-Asparagine. ATP + L-Aspartate + L-Glutamine + H2O <=> AMP + Diphosphate + L-Asparagine + L-Glutamate (R00578, EC 6.3.5.4). Catalysed by asparagine synthase (glutamine-hydrolysing): asnB (KKZ03_04210), KKZ03_08155.
  L-Aspartate => N6-(1,2-Dicarboxyethyl)-AMP. GTP + IMP + L-Aspartate <=> GDP + Orthophosphate + N6-(1,2-Dicarboxyethyl)-AMP (R01135, EC 6.3.4.4). Catalysed by adenylosuccinate synthase: KKZ03_11135.
  N6-(1,2-Dicarboxyethyl)-AMP => Fumarate. N6-(1,2-Dicarboxyethyl)-AMP <=> Fumarate + AMP (R01083, EC 4.3.2.2). Catalysed by adenylosuccinate lyase: purB (KKZ03_00735).
  L-Aspartate => N-Carbamoyl-L-aspartate. Carbamoyl phosphate + L-Aspartate <=> Orthophosphate + N-Carbamoyl-L-aspartate (R01397, EC 2.1.3.2). Catalysed by aspartate carbamoyltransferase catalytic subunit: KKZ03_03915.
  L-Aspartate => N-(L-Arginino)succinate. ATP + L-Citrulline + L-Aspartate <=> AMP + Diphosphate + N-(L-Arginino)succinate (R01954, EC 6.3.4.5). Catalysed by argininosuccinate synthase: KKZ03_10315.
  N-(L-Arginino)succinate => Fumarate. N-(L-Arginino)succinate <=> Fumarate + L-Arginine (R01086, EC 4.3.2.1). Catalysed by argininosuccinate lyase: argH (KKZ03_01135).
